Thiamine metabolism in unclassified Ruminococcaceae (metagenomic species pangenome msp_1644)
Subsystem of Gut microbiome atlas model msp_1644, a genome-scale metabolic model of unclassified Ruminococcaceae (metagenomic species pangenome msp_1644). It holds 9 reactions.
The model file names no subsystems; reactions are grouped by the subsystem or pathway that their identifiers have in BiGG, VMH, KEGG or MetaCyc, so a group may be only a fragment of its pathway.

- ATP + Toxopyrimidine -> ADP + 4-Amino-5-phosphomethyl-2-methylpyrimidine in the cytosol. ATP:4-amino-5-hydroxymethyl-2-methylpyrimidine 5-phosphotransferase (EC 2.7.1.49), no gene assigned.
- ATP + 4-Amino-5-phosphomethyl-2-methylpyrimidine <-> ADP + 4-Amino-2-methyl-5-diphosphomethylpyrimidine in the cytosol. ATP:4-amino-2-methyl-5-phosphomethylpyrimidine phosphotransferase (EC 2.7.4.7), no gene assigned.
- H+ + 4-Methyl-5--2-phosphoethyl-thiazole + 4-Amino-2-methyl-5-diphosphomethylpyrimidine <-> PPi + Thiamine phosphate in the cytosol. 2-Methyl-4-amino-5-hydroxymethylpyrimidine-diphosphate:4-methyl-5- (EC 2.5.1.3), no gene assigned.
- H2O + Thiamine phosphate -> Phosphate + H+ + Thiamin in the cytosol. thiamin phosphatase, extracellular (EC 3.1.3.-, 3.1.3.2), no gene assigned.
- ATP + Thiamin -> AMP + TPP in the cytosol. ATP:thiamin pyrophosphotransferase (EC 2.7.6.2), no gene assigned.
- ATP + TPP <-> ADP + Thiamin triphosphate in the cytosol. ATP:thiamin pyrophosphotransferase (EC 2.7.4.15, 2.7.6.2), no gene assigned.
- ATP + 4-Methyl-5--2-hydroxyethyl-thiazole -> ADP + 4-Methyl-5--2-phosphoethyl-thiazole in the cytosol. ATP:4-methyl-5-(2-hydroxyethyl)-thiazole 2-phosphotransferase (EC 2.7.1.50), no gene assigned.
- Pyruvate + H+ + Glyceraldehyde3-phosphate -> CO2 + 1-deoxy-D-xylulose5-phosphate in the cytosol. 1-Deoxy-D-xylulose-5-phosphate pyruvate-lyase (carboxylating) (EC 2.2.1.7), no gene assigned.
- L-Cysteine + C15811 <-> L-Alanine + C15812 in the cytosol. L-cysteine:[ThiI] sulfurtransferase (EC 2.8.1.7), no gene assigned.